Organism: Photobacterium indicum. Proteins placed by automatic annotation (unreviewed entries).

Sub-pathway: N-formimidoyl-L-glutamate from L-histidine
Step 1 of 3: histidine ammonia-lyase (EC 4.3.1.3). Genes: hutH (C9J47_12545, A0A2T3L9M3)
  L-histidine = trans-urocanate + NH4(+) [RHEA:21232]
Step 2 of 3: urocanate hydratase (EC 4.2.1.49). Genes: hutU (C9J47_12540, A0A2T3L9N2)
  4-imidazolone-5-propanoate = trans-urocanate + H2O [RHEA:13101]
Step 3 of 3: imidazolonepropionase (EC 3.5.2.7). Genes: hutI (C9J47_12530, A0A2T3L9M0)
  4-imidazolone-5-propanoate + H2O = N-formimidoyl-L-glutamate [RHEA:23660]

Sub-pathway: L-glutamate from N-formimidoyl-L-glutamate (hydrolase route)
Step 1 of 1: formimidoylglutamase (EC 3.5.3.8). Genes: hutG (C9J47_12535, A0A2T3L9K6)
  N-formimidoyl-L-glutamate + H2O = formamide + L-glutamate [RHEA:22492]

Pathway: L-histidine degradation into L-glutamate (amino-acid degradation) in Photobacterium indicum.
